Organism: Paramixta manurensis. Proteins placed by automatic annotation (unreviewed entries).

Member: 3-deoxy-manno-octulosonate-8-phosphatase (EC 3.1.3.45). Genes: PMPD1_0488 (A0A6M8U486)
  3-deoxy-alpha-D-manno-2-octulosonate-8-phosphate + H2O = 3-deoxy-alpha-D-manno-oct-2-ulosonate + phosphate [RHEA:11500]
Member: 3-deoxy-8-phosphooctulonate synthase (EC 2.5.1.55). Genes: kdsA (PMPD1_2013, A0A6M8UDE2)
  D-arabinose 5-phosphate + phosphoenolpyruvate + H2O = 3-deoxy-alpha-D-manno-2-octulosonate-8-phosphate + phosphate [RHEA:14053]
Member: Kdo2-lipid IVA acyltransferase (EC 2.3.1.241). Genes: lpxL (PMPD1_1788, A0A6M8U7N7)
  an alpha-Kdo-(2->4)-alpha-Kdo-(2->6)-lipid IVA + a fatty acyl-[ACP] = an alpha-Kdo-(2->4)-alpha-Kdo-(2->6)-(acyl)-lipid IVA + holo-[ACP] [RHEA:69396]
Member: acyl-Kdo2-lipid IVA acyltransferase (EC 2.3.1.243). Genes: lpxM (PMPD1_2542, A0A6M8UD07)
  an alpha-Kdo-(2->4)-alpha-Kdo-(2->6)-(acyl)-lipid IVA + a fatty acyl-[ACP] = an alpha-Kdo-(2->4)-alpha-Kdo-(2->6)-lipid A + holo-[ACP] [RHEA:69400]
Member: Kdo2-lipid IVA palmitoleoyltransferase (EC 2.3.1.242). Genes: lpxP (PMPD1_0430, A0A6M8U743)
  an alpha-Kdo-(2->4)-alpha-Kdo-(2->6)-lipid IVA + a fatty acyl-[ACP] = an acyl-alpha-Kdo-(2->4)-alpha-Kdo-(2->6)-lipid IVA + holo-[ACP] [RHEA:74287]
Member: Kdo2-lipid A phosphotransferase (EC 2.7.4.29). Genes: lpxT (PMPD1_2924, A0A6M8UG18)
  an alpha-Kdo-(2->4)-alpha-Kdo-(2->6)-lipid A + di-trans,octa-cis-undecaprenyl diphosphate = an alpha-D-Kdo-(2->4)-alpha-D-Kdo-(2->6)-lipid A 1-diphosphate + di-trans,octa-cis-undecaprenyl phosphate [RHEA:74291]

Pathway: lipopolysaccharide biosynthesis (bacterial outer membrane biogenesis) in Paramixta manurensis.
